Organism: Enterococcus ureasiticus. Proteins placed by automatic annotation (unreviewed entries).

Sub-pathway: D-glyceraldehyde 3-phosphate and glycerone phosphate from D-glucose
Step 2 of 4: glucose-6-phosphate isomerase (EC 5.3.1.9). Genes: pgi (BCR21_01795, A0A1E5GM21)
  alpha-D-glucose 6-phosphate = beta-D-fructose 6-phosphate [RHEA:11816]
Step 3 of 4: 6-phosphofructokinase (EC 2.7.1.11). Genes: pfkA (BCR21_02270, A0A1E5GMA8)
  beta-D-fructose 6-phosphate + ATP = beta-D-fructose 1,6-bisphosphate + ADP + H(+) [RHEA:16109]

Sub-pathway: D-glyceraldehyde 3-phosphate from glycerone phosphate
Step 1 of 1: triose-phosphate isomerase (EC 5.3.1.1). Genes: tpiA (BCR21_08260, A0A1E5GF04)
  D-glyceraldehyde 3-phosphate = dihydroxyacetone phosphate [RHEA:18585]

Sub-pathway: pyruvate from D-glyceraldehyde 3-phosphate
Step 2 of 5: phosphoglycerate kinase (EC 2.7.2.3). Genes: pgk (BCR21_08265, A0A1E5GF26)
  (2R)-3-phosphoglycerate + ATP = (2R)-3-phospho-glyceroyl phosphate + ADP [RHEA:14801]
Step 3 of 5: phosphoglycerate mutase (2,3-diphosphoglycerate-dependent) (EC 5.4.2.11); phosphoglycerate mutase (2,3-diphosphoglycerate-independent) (EC 5.4.2.12). Genes: gpmA (BCR21_07765, A0A1E5GHP3)
  (2R)-2-phosphoglycerate = (2R)-3-phosphoglycerate [RHEA:15901]
Step 4 of 5: phosphopyruvate hydratase (EC 4.2.1.11). Genes: eno (BCR21_08255, A0A1E5GF44)
  (2R)-2-phosphoglycerate = phosphoenolpyruvate + H2O [RHEA:10164]
Step 5 of 5: pyruvate kinase (EC 2.7.1.40). Genes: BCR21_02265 (A0A1E5GMA0)
  pyruvate + ATP = phosphoenolpyruvate + ADP + H(+) [RHEA:18157]

Pathway: glycolysis (carbohydrate degradation) in Enterococcus ureasiticus.
